Ubiquinone and other terpenoid-quinone biosynthesis in Oryza sativa subsp. japonica
Subsystem of Path2Models BMID000000142467, a genome-scale metabolic model of Oryza sativa subsp. japonica. It holds 30 reactions and 32 genes.
The model assigns no subsystems; reactions are grouped by the KEGG pathway of their KEGG reaction, so a group may be only a fragment of its pathway. Arrows are two-way because the pipeline did not curate directions.

1. 4-(2-carboxyphenyl)-4-oxobutanoyl-CoA dehydratase (cyclizing) (MNXR32993_i), EC 4.1.3.36
   H2O + 1,4-dihydroxy-2-naphthoyl-CoA(4-) <=> H(+) + 4-(2'-carboxyphenyl)-4-oxobutyryl-CoA  (intracellular)
   Genes: Os01t0662700_01
   KEGG R07263

2. S-adenosyl-L-methionine:3-Polyprenyl-4,5-dihydroxylate 5-O-methyltransferase (MNXR60915_i), EC 2.1.1.114
   S-adenosyl-L-homocysteine + 3-Polyprenyl-4-hydroxy-5-methoxybenzoate <=> S-adenosyl-L-methionine + 3-Polyprenyl-4,5-dihydroxybenzoate  (intracellular)
   Genes: Os06t0152300_01
   KEGG R08771

3. S-adenosyl-L-methionine:3-hexaprenyl-4,5-dihydroxylate O-methyltransferase (MNXR15764_i), EC 2.1.1.114
   H(+) + S-adenosyl-L-homocysteine + 3-all-trans-hexaprenyl-4-hydroxy-5-methoxybenzoate <=> S-adenosyl-L-methionine + 3-all-trans-hexaprenyl-4,5-dihydroxybenzoate  (intracellular)
   Genes: Os06t0152300_01
   KEGG R04711

4. R07501 (MNXR5592_i), EC 2.1.1.-
   H(+) + S-adenosyl-L-homocysteine + 2,3-dimethyl-6-phytyl-1,4-benzoquinol <=> S-adenosyl-L-methionine + 2-methyl-6-phytyl-1,4-benzoquinol  (intracellular)
   Genes: Os07t0179300_00 or Os12t0615400_01
   KEGG R07501

5. R07503 (MNXR17347_i)
   delta-tocopherol <=> 2-methyl-6-phytyl-1,4-benzoquinol  (intracellular)
   Genes: Os02t0276500_01
   KEGG R07503

6. phytyl-diphosphate:homogentisate phytyltransferase (decarboxylating) (MNXR60424_i), EC 2.5.1.-
   H(+) + homogentisate + Phytyl diphosphate <=> H(+) + diphosphate(3-) + CO(2) + 2-methyl-6-phytyl-1,4-benzoquinol  (intracellular)
   Genes: Os06t0658900_01
   KEGG R07500

7. 4-Hydroxyphenylpyruvate:oxygen oxidoreductase (hydroxylating,decarboxylating) (MNXR120_i), EC 1.13.11.27
   CO(2) + homogentisate <=> 3-(4-hydroxyphenyl)pyruvate + dioxygen  (intracellular)
   Genes: Os02t0168100_01
   KEGG R02521

8. L-tyrosine:2-oxoglutarate aminotransferase (MNXR32524_i), EC 2.6.1.1, 2.6.1.5, 2.6.1.57, 2.6.1.9
   2-oxoglutarate + L-tyrosine zwitterion <=> 3-(4-hydroxyphenyl)pyruvate + L-glutamate  (intracellular)
   Genes: Os02t0302200_01 or Os02t0302700_01 or Os02t0306401_00 or Os06t0345200_02 or Os11t0552000_01 or Os11t0644800_00 or Os01t0760600_01 or Os01t0871300_01 or Os02t0236000_01 or Os06t0548000_01 or Os02t0709200_01
   KEGG R00734

9. R08773 (MNXR18374_i), EC 1.14.13.-
   H2O + 2-Polyprenyl-6-methoxy-1,4-benzoquinone <=> dioxygen + 2-Polyprenyl-6-methoxyphenol  (intracellular)
   Genes: Os03t0839100_01
   KEGG R08773

10. R04982 (MNXR15863_i), EC 1.14.13.-
   H2O + 2-hexaprenyl-6-methoxy-1,4-benzoquinone <=> dioxygen + 2-hexaprenyl-6-methoxyphenol  (intracellular)
   Genes: Os03t0839100_01
   KEGG R04982

11. trans-cinnamate,NADPH:oxygen oxidoreductase (4-hydroxylating) (MNXR7111_i), EC 1.14.13.11
   H2O + NADP(+) + trans-4-coumarate <=> H(+) + dioxygen + (2E)-3-phenylprop-2-enoate + NADPH  (intracellular)
   Genes: Os02t0467600_01 or Os05t0320700_02
   KEGG R02253

12. all-trans-polyprenyl diphosphate:1,4-dihydroxy-2-naphthoate polyprenyltransferase (MNXR59899_i), EC 2.5.1.74
   1,4-dihydroxy-2-naphthoate + all-trans-Octaprenyl diphosphate <=> diphosphate(3-) + CO(2) + 2-Demethylmenaquinone  (intracellular)
   Genes: Os03t0190100_01
   KEGG R05617

13. S-adenosyl-L-methione:demethylmenaquinone methyltransferase (MNXR59755_i), EC 2.1.1.163
   H(+) + S-adenosyl-L-homocysteine + Menaquinone <=> S-adenosyl-L-methionine + 2-Demethylmenaquinone  (intracellular)
   Genes: Os04t0507800_01
   KEGG R04993

14. R08783 (MNXR18384_i), EC 2.1.1.-
   plastoquinone-9 + S-adenosyl-L-homocysteine <=> S-adenosyl-L-methionine + 2-methyl-6-solanyl-1,4-benzoquinol  (intracellular)
   Genes: Os07t0179300_00 or Os12t0615400_01
   KEGG R08783

15. all-trans-nonaprenyl-diphosphate:homogentisate nonaprenyltransferase (decarboxylating) (MNXR60922_i), EC 2.5.1.-
   H(+) + homogentisate + Solanesyl diphosphate <=> H(+) + diphosphate(3-) + CO(2) + 2-methyl-6-solanyl-1,4-benzoquinol  (intracellular)
   Genes: Os02t0605500_01 or Os04t0218900_01 or Os05t0305200_01 or Os07t0576000_02 or Os12t0181300_00
   KEGG R08782

16. R06858 (MNXR60301_i), EC 2.5.1.-
   1,4-dihydroxy-2-naphthoate + Phytyl diphosphate <=> diphosphate(3-) + CO(2) + demethylphylloquinone  (intracellular)
   Genes: Os03t0190100_01
   KEGG R06858

17. R06859 (MNXR60302_i), EC 2.1.1.163
   H(+) + Phylloquinone + S-adenosyl-L-homocysteine <=> S-adenosyl-L-methionine + demethylphylloquinone  (intracellular)
   Genes: Os04t0507800_01
   KEGG R06859

18. S-adenosyl-L-methionine:delta-tocopherol 5-O-methyltransferase (MNXR10355_i), EC 2.1.1.95
   H(+) + S-adenosyl-L-homocysteine + beta-tocopherol <=> S-adenosyl-L-methionine + delta-tocopherol  (intracellular)
   Genes: Os02t0701600_01
   KEGG R07504

19. S-adenosyl-L-methionine:gamma-tocopherol 5-O-methyltransferase (MNXR6233_i), EC 2.1.1.95
   H(+) + S-adenosyl-L-homocysteine + (+)-alpha-tocopherol <=> S-adenosyl-L-methionine + gamma-tocopherol  (intracellular)
   Genes: Os02t0701600_01
   KEGG R07236

20. R08774 (MNXR60917_i), EC 2.1.1.201
   S-adenosyl-L-homocysteine + 2-Polyprenyl-3-methyl-6-methoxy-1,4-benzoquinone <=> S-adenosyl-L-methionine + 2-Polyprenyl-6-methoxy-1,4-benzoquinone  (intracellular)
   Genes: Os01t0976600_01 or Os04t0507800_01
   KEGG R08774

21. R04983 (MNXR59752_i), EC 2.1.1.201
   H(+) + S-adenosyl-L-homocysteine + 2-Hexaprenyl-3-methyl-6-methoxy-1,4-benzoquinone <=> S-adenosyl-L-methionine + 2-hexaprenyl-6-methoxy-1,4-benzoquinone  (intracellular)
   Genes: Os01t0976600_01
   KEGG R04983

22. R08781 (MNXR60921_i), EC 2.1.1.114, 2.1.1.64
   S-adenosyl-L-homocysteine + Ubiquinone <=> S-adenosyl-L-methionine + 2-Polyprenyl-3-methyl-5-hydroxy-6-methoxy-1,4-benzoquinone  (intracellular)
   Genes: Os06t0152300_01
   KEGG R08781

23. S-adenosyl-L-methionine:2-hexaprenyl-3-methyl-5-hydroxy-6-methoxy-1,4-benzoquinone 3-O-methyltransferase (MNXR59338_i), EC 2.1.1.114
   Ubiquinone-6 + S-adenosyl-L-homocysteine <=> S-adenosyl-L-methionine + 2-Hexaprenyl-3-methyl-5-hydroxy-6-methoxy-1,4-benzoquinone  (intracellular)
   Genes: Os06t0152300_01
   KEGG R02175

24. S-adenosyl-L-methionine:2-nonaprenyl-3-methyl-5-hydroxy-6-methoxy-1,4-benzoquinone 3-O-methyltransferase (MNXR60376_i), EC 2.1.1.64
   H(+) + S-adenosyl-L-homocysteine + Ubiquinone-9 <=> S-adenosyl-L-methionine + 3-demethylubiquinone-9  (intracellular)
   Genes: Os06t0152300_01
   KEGG R07235

25. methyltransferase (MNXR56039_i), EC 2.1.1.163, 2.1.1.201
   H(+) + S-adenosyl-L-homocysteine + 2-Octaprenyl-3-methyl-6-methoxy-1,4-benzoquinone <=> S-adenosyl-L-methionine + 6-methoxy-2-octaprenyl-1,4-benzoquinone  (intracellular)
   Genes: Os04t0507800_01
   KEGG R04990

26. R07502 (MNXR6222_i)
   gamma-tocopherol <=> 2,3-dimethyl-6-phytyl-1,4-benzoquinol  (intracellular)
   Genes: Os02t0276500_01
   KEGG R07502

27. Polyisopentenylpyrolinate:4-hydroxybenzoate nonaprenyltransferase (MNXR59756_i), EC 2.5.1.-, 2.5.1.39
   H(+) + diphosphate(3-) + 4-Hydroxy-3-polyprenylbenzoate <=> 4-hydroxybenzoate + all-trans-Polyprenyl diphosphate  (intracellular)
   Genes: Os08t0322600_01
   KEGG R05000

28. R05616 (MNXR59898_i), EC 2.5.1.-, 2.5.1.39
   all-trans-Hexaprenyl diphosphate + 4-hydroxybenzoate <=> diphosphate(3-) + 3-hexaprenyl-4-hydroxybenzoate  (intracellular)
   Genes: Os08t0322600_01
   KEGG R05616

29. solanesyl-diphosphate:4-hydroxybenzoate nonaprenyltransferase (MNXR58354_i), EC 2.5.1.39
   H(+) + diphosphate(3-) + nonaprenyl-4-hydroxybenzoate <=> 4-hydroxybenzoate + Solanesyl diphosphate  (intracellular)
   Genes: Os08t0322600_01
   KEGG R07273

30. chorismate hydroxymutase (MNXR3070_i), EC 5.4.4.2, 5.4.99.6
   chorismate(2-) <=> isochorismate(2-)  (intracellular)
   Genes: Os09t0361500_01
   KEGG R01717